A KEGG organism pathway
Organism: Halothiobacillus diazotrophicus (Prokaryotes > Bacteria > other Gammaproteobacteria > Halothiobacillus)
Genes are placed on KEGG's reference pathway by orthology. The organism may not use every step.

Genes:
A9404_07440: 16S ribosomal RNA [K01977]
A9404_09835: 16S ribosomal RNA [K01977]
A9404_07425: 23S ribosomal RNA [K01980]
A9404_09850: 23S ribosomal RNA [K01980]
rrf (A9404_07420): 5S ribosomal RNA [K01985]
rrf (A9404_09855): 5S ribosomal RNA [K01985]
A9404_04635: 30S ribosomal protein S1 [K02945]
A9404_00695: 30S ribosomal protein S2 [K02967]
A9404_10590: 30S ribosomal protein S3 [K02982]
A9404_10675: 30S ribosomal protein S4 [K02986]
A9404_10645: 30S ribosomal protein S5 [K02988]
A9404_05305: 30S ribosomal protein S6 [K02990]
A9404_10540: 30S ribosomal protein S7 [K02992]
A9404_10630: 30S ribosomal protein S8 [K02994]
A9404_10855: 30S ribosomal protein S9 [K02996]
A9404_10555: 30S ribosomal protein S10 [K02946]
A9404_10670: 30S ribosomal protein S11 [K02948]
A9404_10535: 30S ribosomal protein S12 [K02950]
A9404_10665: 30S ribosomal protein S13 [K02952]
A9404_10625: 30S ribosomal protein S14 [K02954]
A9404_11995: 30S ribosomal protein S15 [K02956]
A9404_11040: 30S ribosomal protein S16 [K02959]
A9404_10605: 30S ribosomal protein S17 [K02961]
A9404_05300: 30S ribosomal protein S18 [K02963]
A9404_10580: 30S ribosomal protein S19 [K02965]
A9404_10950: 30S ribosomal protein S20 [K02968]
A9404_06725: 30S ribosomal protein S21 [K02970]
A9404_10510: 50S ribosomal protein L1 [K02863]
A9404_10575: 50S ribosomal protein L2 [K02886]
A9404_10560: 50S ribosomal protein L3 [K02906]
A9404_10565: 50S ribosomal protein L4 [K02926]
A9404_10620: 50S ribosomal protein L5 [K02931]
A9404_10635: 50S ribosomal protein L6 [K02933]
A9404_05295: 50S ribosomal protein L9 [K02939]
A9404_10515: 50S ribosomal protein L10 [K02864]
A9404_10505: 50S ribosomal protein L11 [K02867]
A9404_10520: 50S ribosomal protein L7/L12 [K02935]
A9404_10850: 50S ribosomal protein L13 [K02871]
A9404_10610: 50S ribosomal protein L14 [K02874]
A9404_10655: 50S ribosomal protein L15 [K02876]
A9404_10595: 50S ribosomal protein L16 [K02878]
A9404_10685: 50S ribosomal protein L17 [K02879]
A9404_10640: 50S ribosomal protein L18 [K02881]
A9404_11055: 50S ribosomal protein L19 [K02884]
A9404_04570: 50S ribosomal protein L20 [K02887]
A9404_08315: 50S ribosomal protein L21 [K02888]
A9404_10585: 50S ribosomal protein L22 [K02890]
A9404_10570: 50S ribosomal protein L23 [K02892]
A9404_10615: 50S ribosomal protein L24 [K02895]
A9404_03095: 50S ribosomal protein L25/general stress protein Ctc [K02897]
A9404_08310: 50S ribosomal protein L27 [K02899]
A9404_10965: 50S ribosomal protein L28 [K02902]
A9404_10600: 50S ribosomal protein L29 [K02904]
A9404_10650: 50S ribosomal protein L30 [K02907]
A9404_10000: 50S ribosomal protein L31 [K02909]
A9404_12820: 50S ribosomal protein L32 [K02911]
A9404_10960: 50S ribosomal protein L33 [K02913]
A9404_09035: 50S ribosomal protein L34 [K02914]
A9404_04575: 50S ribosomal protein L35 [K02916]
A9404_08635: 50S ribosomal protein L36 [K02919]

Name of this pathway: Ribosome - Halothiobacillus diazotrophicus
KEGG pathway haz03010
Class: Genetic Information Processing > Translation
